Amphetamine addiction - Myotis daubentonii (Daubenton's bat)
KEGG pathway mdt05031
Organism: Myotis daubentonii (Daubenton's bat) (Eukaryotes > Animals > Mammals > Chiroptera)
Derived from the reference map by orthology, which does not show that the pathway is active here.
Class: Human Diseases > Substance dependence

Amphetamine is a psychostimulant drug that exerts persistent addictive effects. Most addictive drugs increase extracellular concentrations of dopamine (DA) in nucleus accumbens (NAc) and medial prefrontal cortex (mPFC), projection areas of mesocorticolimbic DA neurons and key components of the "brain reward circuit". Amphetamine achieves this elevation in extracellular levels of DA by promoting efflux from synaptic terminals. Acute administration of amphetamine induces phosphorylation of cAMP response element-binding protein (CREB) and expression of a number of immediate early genes (IEGs), such as c-fos. The IEGs is likely to initiate downstream molecular events, which may have important roles in the induction and maintenance of addictive states. Chronic exposure to amphetamine induces a unique transcription factor delta FosB, which plays an essential role in long-term adaptive changes in the brain.

[Interactions and regulation (reference wiring, genes placed by orthology)]
* Dopamine activates DRD1.
* Amfetamine (INN) inhibits MAOB/132224370 [MAO].
* PRKCA/PRKCB/PRKCG activates SLC6A3.
* SLC6A3 binds STX1A.
* L-Glutamate activates GRIN1 group (GRIN1, GRIN2A, GRIN2B, GRIN2C, GRIN2D, GRIN3A, GRIN3B) and GRIA1 group (GRIA1, GRIA2, GRIA4, 132225065 [GRIA3]).
* Calcium cation binds CALM2 group (CALM2, CALML5, CALM3, CALM1, CALML6, CALML4, 132211419 [CALM], 132215294 [CALM], 132231104 [CALM]).
* CALM2 group activates CAMK2B group (CAMK2B, CAMK2G, CAMK2D, CAMK2A, CAMK4).
* CAMK2B group activates CREB1 group (CREB1, ATF2, ATF4, CREB3, CREB3L4, CREB3L3, CREB3L1, CREB3L2, CREB5, ATF6B).
* CREB1 group induces expression of PDYN, ARC and FOS.
* Amfetamine (INN) activates TH.
* Amfetamine (INN) activates CAMK2G group (CAMK2B, CAMK2G, CAMK2D, CAMK2A).
* CAMK2G group activates SLC6A3.
* DRD1 activates 132239194 [GNAS]/132239196 [GNAS]/132240130 [GNAS].
* 132239194 [GNAS]/132239196 [GNAS]/132240130 [GNAS] activates ADCY5.
* ADCY5 activates 3',5'-Cyclic AMP.
* 3',5'-Cyclic AMP activates PRKACB/PRKACA.
* PRKACB/PRKACA activates GRIA1 group, GRIN1 group and CACNA1C/CACNA1D by phosphorylation.
* PPP1R1B inhibits PPP1CB group (PPP1CB, PPP1CC, PPP1CA, 132212742 [PPP1C]).
* PPP1CB group inhibits CREB1 group by dephosphorylation.
* CALM2 group activates PPP3CB group (PPP3CB, PPP3CA, PPP3CC, PPP3R2, PPP3R1).
* CREB1 group induces expression of FOSB.
* FOSB binds JUN, SIRT1 and HDAC1/HDAC2/132241130 [HDAC1_2].
* FOSB represses expression of FOS.
* SIRT1 represses expression of FOS.
* HDAC1/HDAC2/132241130 [HDAC1_2] represses expression of FOS.

[Genes]
* MAOB (132223245): monoamine oxidase [K00274; EC 1.4.3.4]
* 132224370: monoamine oxidase [K00274; EC 1.4.3.4]
* TH (132241615): tyrosine 3-monooxygenase [K00501; EC 1.14.16.2]
* DDC (132211208): aromatic-L-amino-acid/L-tryptophan decarboxylase [K01593; EC 4.1.1.28, 4.1.1.105]
* 132211419: calmodulin [K02183]
* CALM2 (132213391): calmodulin-2 [K02183]
* CALML5 (132215288): calmodulin-like protein 5 [K02183]
* 132215294: calmodulin [K02183]
* CALM3 (132216698): calmodulin-3 [K02183]
* CALM1 (132230575): calmodulin-1 [K02183]
* 132231104: calmodulin [K02183]
* CALML6 (132231779): calmodulin-like protein 6 [K02183]
* CALML4 (132235203): calmodulin-like protein 4 isoform X1 [K02183]
* PRKCA (132218608): protein kinase C alpha type isoform X1 [K02677; EC 2.7.11.13]
* DRD1 (132235983): dopamine receptor D1 [K04144]
* PRKACB (132230901): cAMP-dependent protein kinase catalytic subunit beta isoform X1 [K04345; EC 2.7.11.11]
* PRKACA (132234959): cAMP-dependent protein kinase catalytic subunit alpha [K04345; EC 2.7.11.11]
* PPP3CB (132214826): serine/threonine-protein phosphatase 2B catalytic subunit beta isoform isoform X1 [K04348; EC 3.1.3.16]
* PPP3CA (132215747): protein phosphatase 3 catalytic subunit alpha isoform X1 [K04348; EC 3.1.3.16]
* PPP3CC (132234728): serine/threonine-protein phosphatase 2B catalytic subunit gamma isoform isoform X1 [K04348; EC 3.1.3.16]
* ATF4 (132226928): cyclic AMP-dependent transcription factor ATF-4 [K04374]
* FOS (132231259): protein c-Fos [K04379]
* JUN (132231012): transcription factor Jun [K04448]
* ATF2 (132238509): cyclic AMP-dependent transcription factor ATF-2 isoform X1 [K04450]
* CAMK2B (132211241): calcium/calmodulin-dependent protein kinase (CaM kinase) II [K04515; EC 2.7.11.17]
* CAMK2G (132214811): calcium/calmodulin-dependent protein kinase (CaM kinase) II [K04515; EC 2.7.11.17]
* CAMK2D (132234551): calcium/calmodulin-dependent protein kinase (CaM kinase) II [K04515; EC 2.7.11.17]
* CAMK2A (132235849): calcium/calmodulin-dependent protein kinase (CaM kinase) II [K04515; EC 2.7.11.17]
* STX1A (132233189): syntaxin 1A [K04560]
* 132239194: guanine nucleotide-binding protein G(s) subunit alpha [K04632]
* 132239196: guanine nucleotide-binding protein G(s) subunit alpha [K04632]
* 132240130: guanine nucleotide-binding protein G(s) subunit alpha [K04632]
* CACNA1C (132228098): voltage-dependent L-type calcium channel subunit alpha-1C isoform X1 [K04850]
* CACNA1D (132215285): LOW QUALITY PROTEIN: voltage-dependent L-type calcium channel subunit alpha-1D [K04851]
* SLC6A3 (132233639): solute carrier family 6 (neurotransmitter transporter, dopamine) member 3 [K05036]
* GRIA1 (132235885): glutamate receptor 1 [K05197]
* GRIA2 (132235411): glutamate receptor 2 [K05198]
* 132225065: glutamate receptor 3 [K05199]
* GRIA4 (132240573): glutamate receptor 4 [K05200]
* GRIN1 (132212602): glutamate receptor ionotropic, NMDA 1 isoform X1 [K05208]
* GRIN2A (132232585): glutamate receptor ionotropic, NMDA 2A [K05209]
* GRIN2B (132227322): glutamate receptor ionotropic, NMDA 2B [K05210]
* GRIN2C (132219078): glutamate receptor ionotropic, NMDA 2C [K05211]
* GRIN2D (132216644): glutamate receptor ionotropic, NMDA 2D [K05212]
* GRIN3A (132212220): glutamate receptor ionotropic, NMDA 3A [K05213]
* GRIN3B (132235290): glutamate receptor ionotropic, NMDA 3B [K05214]
* CAMK4 (132233368): calcium/calmodulin-dependent protein kinase type IV [K05869; EC 2.7.11.17]
* CREB1 (132238165): cyclic AMP-responsive element-binding protein 1 isoform X1 [K05870]
* HDAC1 (132231369): histone deacetylase 1/2 [K06067; EC 3.5.1.98]
* HDAC2 (132236977): histone deacetylase 1/2 [K06067; EC 3.5.1.98]
* 132241130: histone deacetylase 1/2 [K06067; EC 3.5.1.98]
* PPP3R2 (132212793): calcineurin subunit B type 2 [K06268]
* PPP3R1 (132213277): calcineurin subunit B type 1 isoform X1 [K06268]
* 132212742: serine\/threonine-protein phosphatase PP1-gamma catalytic subunit A-like [K06269; EC 3.1.3.16]
* PPP1CB (132213506): serine/threonine-protein phosphatase PP1-beta catalytic subunit [K06269; EC 3.1.3.16]
* PPP1CC (132221703): serine/threonine-protein phosphatase PP1-gamma catalytic subunit [K06269; EC 3.1.3.16]
* PPP1CA (132241338): serine/threonine-protein phosphatase PP1-alpha catalytic subunit [K06269; EC 3.1.3.16]
* ADCY5 (132230329): adenylate cyclase type 5 [K08045; EC 4.6.1.1]
* SLC18A2 (132214381): MFS transporter, DHA1 family, solute carrier family 18 (vesicular amine transporter), member A1/2 [K08155]
* SLC18A1 (132234097): MFS transporter, DHA1 family, solute carrier family 18 (vesicular amine transporter), member A1/2 [K08155]
* FOSB (132216726): protein FosB isoform X1 [K09029]
* CREB5 (132243073): cyclic AMP-responsive element-binding protein 5 [K09047]
* CREB3 (132212132): cyclic AMP-responsive element-binding protein 3 [K09048]
* CREB3L4 (132220968): cyclic AMP-responsive element-binding protein 3 [K09048]
* CREB3L3 (132235181): cyclic AMP-responsive element-binding protein 3 [K09048]
* CREB3L1 (132241220): cyclic AMP-responsive element-binding protein 3 [K09048]
* CREB3L2 (132242806): cyclic AMP-responsive element-binding protein 3 [K09048]
* ATF6B (132237692): cyclic AMP-dependent transcription factor ATF-6 beta [K09049]
* SIRT1 (132214918): NAD-dependent protein deacetylase sirtuin 1 [K11411; EC 2.3.1.286]
* PPP1R1B (132218943): protein phosphatase 1 regulatory subunit 1B [K15494]
* PDYN (132239437): proenkephalin B (prodynorphin) [K15840]
* ARC (132219804): activity-regulated cytoskeleton-associated protein [K15867]
* PRKCB (132232673): protein kinase C beta type isoform X1 [K19662; EC 2.7.11.13]
* PRKCG (132216549): protein kinase C gamma type [K19663; EC 2.7.11.13]
